Organism: Marchantia polymorpha
Source: MapMan bin assignment (PLAZA 5.0)

Genes assigned to this bin (1):
- Mapoly0037s0052

MapMan bin: Lipid metabolism > fatty acid biosynthesis > plastidial fatty acid synthase (ptFAS) system > enoyl-ACP reductase (ER)
Identifier: 5.1.4.5
Parent bin: Lipid metabolism > fatty acid biosynthesis > plastidial fatty acid synthase (ptFAS) system
